MapMan bin: RNA processing > pre-mRNA splicing > U6-associated LSm accessory ribonucleoprotein complex > component LSm7
Species: Micromonas commoda
Database: MapMan bin assignment (PLAZA 5.0)
Identifier: 16.2.3.7
Parent bin: RNA processing > pre-mRNA splicing > U6-associated LSm accessory ribonucleoprotein complex

Genes assigned to this bin (1):
- MCO14G462
